Threonine and Lysine Metabolism in Acidiphilium multivorum AIU301
Subsystem of EMBL GEMs Acidiphilium multivorum AIU301, a genome-scale metabolic model of Acidiphilium multivorum AIU301. It holds 13 reactions and 17 genes.
The model file names no subsystems; reactions are grouped by the subsystem or pathway that their identifiers have in BiGG, VMH, KEGG or MetaCyc, so a group may be only a fragment of its pathway.

1. Aspartate kinase (ASPK), EC 2.7.2.4
   L-Aspartate + ATP <=> 4-Phospho-L-aspartate + ADP  (cytosol)
   Genes: WP_011941923.1 or WP_013641158.1

2. Aspartate-semialdehyde dehydrogenase (ASAD), EC 1.2.1.11
   L-Aspartate 4-semialdehyde + NADP+ + Phosphate <=> 4-Phospho-L-aspartate + H+ + NADPH  (cytosol)
   Genes: WP_041664820.1

3. L-allo-threonine dehydrogenase (ATHRDHr), EC 1.1.1.381
   L-Allo-threonine + NADP+ <=> L-2-Amino-3-oxobutanoate + H+ + NADPH  (cytosol)
   Genes: WP_013640318.1

4. Homoserine dehydrogenase (NADPH) (HSDy), EC 1.1.1.3
   L-Homoserine + NADP+ <=> L-Aspartate 4-semialdehyde + H+ + NADPH  (cytosol)
   Genes: WP_007423250.1

5. Dihydrodipicolinate synthase (DHDPS)
   L-Aspartate 4-semialdehyde + Pyruvate => 2,3-Dihydrodipicolinate + H+ + 2 H2O  (cytosol)
   Genes: WP_007423390.1 or WP_013640986.1

6. Dihydrodipicolinate reductase (NADPH) (DHDPRy), EC 1.3.1.26
   2,3-Dihydrodipicolinate + H+ + NADPH => NADP+ + 2,3,4,5-Tetrahydrodipicolinate  (cytosol)
   Genes: WP_013639650.1

7. Tetrahydrodipicolinate succinylase (THDPS), EC 2.3.1.117
   H2O + Succinyl-CoA + 2,3,4,5-Tetrahydrodipicolinate => CoA + N-Succinyl-2-L-amino-6-oxoheptanedioate  (cytosol)
   Genes: WP_013639307.1 or WP_013640065.1

8. Succinyldiaminopimelate transaminase (SDPTA), EC 2.6.1.17
   2-Oxoglutarate + N-Succinyl-LL-2,6-diaminoheptanedioate <=> L-Glutamate + N-Succinyl-2-L-amino-6-oxoheptanedioate  (cytosol)
   Genes: WP_007422509.1

9. Homoserine kinase (HSK), EC 2.7.1.39
   ATP + L-Homoserine => ADP + H+ + O-Phospho-L-homoserine  (cytosol)
   Genes: WP_013640133.1

10. Threonine synthase (THRS), EC 4.2.3.1
   H2O + O-Phospho-L-homoserine => Phosphate + L-Threonine  (cytosol)
   Genes: WP_013640217.1

11. Succinyl-diaminopimelate desuccinylase (SDPDS), EC 3.5.1.18
   H2O + N-Succinyl-LL-2,6-diaminoheptanedioate => LL-2,6-Diaminoheptanedioate + Succinate  (cytosol)
   Genes: WP_011942310.1 or WP_013639997.1

12. Diaminopimelate epimerase (DAPE), EC 5.1.1.7
   LL-2,6-Diaminoheptanedioate <=> Meso-2,6-Diaminoheptanedioate  (cytosol)
   Genes: WP_013640854.1

13. Diaminopimelate decarboxylase (DAPDC), EC 4.1.1.20
   Meso-2,6-Diaminoheptanedioate + H+ => CO2 + L-Lysine  (cytosol)
   Genes: WP_013639806.1

Genes: WP_041664820.1, WP_011941923.1, WP_013641158.1, WP_013640318.1, WP_013639806.1, WP_013640854.1, WP_013639650.1, WP_007423390.1, WP_013640986.1, WP_007423250.1, WP_013640133.1, WP_011942310.1, WP_013639997.1, WP_007422509.1, WP_013639307.1, WP_013640065.1, WP_013640217.1